Organism: Fusarium duplospermum. Proteins placed by automatic annotation (unreviewed entries).

Sub-pathway: dehydro-D-arabinono-1,4-lactone from D-arabinose
Step 2 of 2: D-arabinono-1,4-lactone oxidase (EC 1.1.3.37). Genes: CEP54_000495 (A0A428R734)
  D-arabinono-1,4-lactone + O2 = dehydro-D-arabinono-1,4-lactone + H2O2 + H(+) [RHEA:23756]

Pathway: D-erythroascorbate biosynthesis (cofactor biosynthesis) in Fusarium duplospermum.
